# RNA biosynthesis > RNA polymerase II-dependent transcription > transcription co-activation > MEDIATOR complex > tail module > component MED16

Organism: Beta vulgaris subsp. vulgaris
Source: MapMan bin assignment (MapMan store resource 534)

Genes assigned to this bin (1):
- bv8_183580_njos

Identifier: 15.3.4.4.3.6
Parent bin: RNA biosynthesis > RNA polymerase II-dependent transcription > transcription co-activation > MEDIATOR complex > tail module
